Pathway: beta-Lactam resistance - Bordetella pertussis 137
KEGG pathway bpeu01501
Organism: Bordetella pertussis 137 (Prokaryotes > Bacteria > Betaproteobacteria > Bordetella)
Projected from a reference pathway through KEGG orthologs, so not all of it need apply to this organism.
Class: Human Diseases > Drug resistance: antimicrobial

[Interactions and regulation (reference wiring, genes placed by orthology)]
* beta-Lactam antibiotics inhibits Q425_37940 [mrcA], mrdA, ftsI and the complex of acrB/Q425_29740 [acrB] + Q425_29750 [acrA] + cyaE/Q425_37470 [oprM].
* beta-Lactam antibiotics indirectly activates ampG.
* ampG indirectly activates nagZ.

[Genes]
* ampG (Q425_530): muropeptide transporter [K08218]
* nagZ (Q425_29700): beta-hexosaminidase [K01207; EC 3.2.1.52]
* Q425_29750: efflux system inner membrane protein [K03585]
* Q425_29740: efflux system transmembrane protein [K18138]
* acrB (Q425_9210): acriflavine resistance protein B [K18138]
* Q425_37470: outer membrane efflux protein [K18139]
* cyaE (Q425_33480): cyclolysin secretion protein [K12340]
* Q425_37940: penicillin-binding protein 1A [K05366; EC 2.4.99.28, 3.4.16.4]
* mrdA (Q425_34590): penicillin-binding protein 2 [K05515; EC 3.4.16.4]
* ftsI (Q425_23270): peptidoglycan synthetase [K03587; EC 3.4.16.4]
